A KEGG organism pathway
Organism: Sulfurovum mangrovi (Prokaryotes > Bacteria > Campylobacterota > Sulfurovum)
The steps and any description are KEGG's general ones. This genome's genes are matched to them by orthology.

## Reaction sequence 1 (genes listed for only part of it)
1. UDP-N-acetyl-alpha-D-glucosamine => UDP-3-O-(3-hydroxytetradecanoyl)-N-acetylglucosamine. (3R)-3-Hydroxytetradecanoyl-[acyl-carrier protein] + UDP-N-acetyl-alpha-D-glucosamine <=> Acyl-carrier protein + UDP-3-O-(3-hydroxytetradecanoyl)-N-acetylglucosamine (R04567, EC 2.3.1.129). Catalysed by UDP-N-acetylglucosamine acyltransferase: lpxA (LN246_06275).
2. UDP-3-O-(3-hydroxytetradecanoyl)-N-acetylglucosamine => UDP-3-O-(3-hydroxytetradecanoyl)-D-glucosamine. UDP-3-O-(3-hydroxytetradecanoyl)-N-acetylglucosamine + H2O <=> UDP-3-O-(3-hydroxytetradecanoyl)-D-glucosamine + Acetate (R04587, EC 3.5.1.108). Catalysed by UDP-3-O-[3-hydroxymyristoyl] N-acetylglucosamine deacetylase: lpxC (LN246_11060).
3. UDP-3-O-(3-hydroxytetradecanoyl)-D-glucosamine => UDP-2,3-bis(3-hydroxytetradecanoyl)glucosamine. UDP-3-O-(3-hydroxytetradecanoyl)-D-glucosamine + (3R)-3-Hydroxytetradecanoyl-[acyl-carrier protein] <=> UDP-2,3-bis(3-hydroxytetradecanoyl)glucosamine + Acyl-carrier protein (R04550, EC 2.3.1.191). Catalysed by UDP-3-O-[3-hydroxymyristoyl] glucosamine N-acyltransferase: lpxD (LN246_10285).
4. UDP-2,3-bis(3-hydroxytetradecanoyl)glucosamine => Lipid X. UDP-2,3-bis(3-hydroxytetradecanoyl)glucosamine + H2O <=> UMP + Lipid X (R04549, EC 3.6.1.54). Catalysed by UDP-2,3-diacylglucosamine hydrolase: LN246_07540.
5. UDP-2,3-bis(3-hydroxytetradecanoyl)glucosamine + Lipid X => Lipid A disaccharide. UDP-2,3-bis(3-hydroxytetradecanoyl)glucosamine + Lipid X <=> UDP + Lipid A disaccharide (R04606, EC 2.4.1.182). Catalysed by lipid-A-disaccharide synthase: lpxB (LN246_07250).
6. Lipid A disaccharide => 2,3,2'3'-Tetrakis(3-hydroxytetradecanoyl)-D-glucosaminyl-1,6-beta-D-glucosamine 1,4'-bisphosphate. ATP + Lipid A disaccharide <=> ADP + 2,3,2'3'-Tetrakis(3-hydroxytetradecanoyl)-D-glucosaminyl-1,6-beta-D-glucosamine 1,4'-bisphosphate (R04657, EC 2.7.1.130). Catalysed by tetraacyldisaccharide 4'-kinase: LN246_03570.
7. 2,3,2'3'-Tetrakis(3-hydroxytetradecanoyl)-D-glucosaminyl-1,6-beta-D-glucosamine 1,4'-bisphosphate => 3-Deoxy-D-manno-octulosonyl-lipid IV(A). 2,3,2'3'-Tetrakis(3-hydroxytetradecanoyl)-D-glucosaminyl-1,6-beta-D-glucosamine 1,4'-bisphosphate + CMP-3-deoxy-D-manno-octulosonate <=> 3-Deoxy-D-manno-octulosonyl-lipid IV(A) + CMP (R04658, EC 2.4.99.12). Catalysed by 3-deoxy-D-manno-octulosonic-acid transferase: waaA (LN246_01610), waaA (LN246_14155).
8. 3-Deoxy-D-manno-octulosonyl-lipid IV(A) => KDO2-lipid IVA. 3-Deoxy-D-manno-octulosonyl-lipid IV(A) + CMP-3-deoxy-D-manno-octulosonate <=> KDO2-lipid IVA + CMP (R05074, EC 2.4.99.13). Catalysed by 3-deoxy-D-manno-octulosonic-acid transferase: waaA.
9. KDO2-lipid IVA => Lauroyl-KDO2-lipid IV(A). Dodecanoyl-[acyl-carrier protein] + KDO2-lipid IVA <=> Lauroyl-KDO2-lipid IV(A) + Acyl-carrier protein (R05146, EC 2.3.1.241). Catalysed by Kdo2-lipid IVA lauroyltransferase/acyltransferase: LN246_10920.
10. Lauroyl-KDO2-lipid IV(A) => KDO2-lipid A. Reaction R05075. No gene is listed for this step.

## Further reactions
  D-Arabinose 5-phosphate => 3-Deoxy-D-manno-octulosonate 8-phosphate. 3-Deoxy-D-manno-octulosonate 8-phosphate + Orthophosphate <=> Phosphoenolpyruvate + D-Arabinose 5-phosphate + H2O (R03254, EC 2.5.1.55). Catalysed by 2-dehydro-3-deoxyphosphooctonate aldolase (KDO 8-P synthase): kdsA (LN246_10750).
  3-Deoxy-D-manno-octulosonate 8-phosphate => 3-Deoxy-D-manno-octulosonate. 3-Deoxy-D-manno-octulosonate 8-phosphate + H2O <=> 3-Deoxy-D-manno-octulosonate + Orthophosphate (R03350, EC 3.1.3.45). Catalysed by 3-deoxy-D-manno-octulosonate 8-phosphate phosphatase (KDO 8-P phosphatase): LN246_06545.
  3-Deoxy-D-manno-octulosonate => CMP-3-deoxy-D-manno-octulosonate. CTP + 3-Deoxy-D-manno-octulosonate <=> Diphosphate + CMP-3-deoxy-D-manno-octulosonate (R03351, EC 2.7.7.38). Catalysed by 3-deoxy-manno-octulosonate cytidylyltransferase (CMP-KDO synthetase): kdsB (LN246_09590), LN246_10875.
  Octadecanoyl-[acyl-carrier protein] + H. pylori KDO2-lipid IVA <=> Stearoyl-KDO2-lipid IVA + Acyl-carrier protein (R12193, EC 2.3.1.-). Catalysed by Kdo2-lipid IVA lauroyltransferase/acyltransferase: LN246_10920.
  D-Arabinose 5-phosphate <=> D-Ribulose 5-phosphate (R01530, EC 5.3.1.13). Catalysed by arabinose-5-phosphate isomerase: LN246_13005.
  3-Deoxy-D-manno-octulosonyl-lipid IV(A) + CMP-3-deoxy-D-manno-octulosonate <=> Di[3-deoxy-D-manno-octulosonyl]-lipid IV(A) + CMP (R06285, EC 2.4.99.13). Catalysed by 3-deoxy-D-manno-octulosonic-acid transferase: waaA.

The pathway described above: Lipopolysaccharide biosynthesis - Sulfurovum mangrovi
KEGG pathway smab00540
Class: Metabolism > Glycan biosynthesis and metabolism
